A KEGG organism pathway
Organism: Corynebacterium accolens (Prokaryotes > Bacteria > Actinomycetota > Corynebacterium)
Derived from the reference map by orthology, which does not show that the pathway is active here.

## Reaction sequence 1
1) Decaprenol phosphate + UDP-N-acetyl-D-glucosamine => GlcNAc-pyrophosphoryldecaprenol. UDP-N-acetyl-D-glucosamine + Decaprenol phosphate <=> UMP + GlcNAc-pyrophosphoryldecaprenol (R12075, EC 2.7.8.35). Catalysed by UDP-GlcNAc:undecaprenyl-phosphate/decaprenyl-phosphate GlcNAc-1-phosphate transferase: wecA (CACC_05290).
2) GlcNAc-pyrophosphoryldecaprenol + dTDP-L-rhamnose => Rhamnosyl-N-acetyl-glucosaminyl-decaprenyl diphosphate. dTDP-L-rhamnose + GlcNAc-pyrophosphoryldecaprenol <=> dTDP + Rhamnosyl-N-acetyl-glucosaminyl-decaprenyl diphosphate (R12077, EC 2.4.1.289). Catalysed by N-acetylglucosaminyl-diphospho-decaprenol L-rhamnosyltransferase: wbbL (CACC_03380).
3) Rhamnosyl-N-acetyl-glucosaminyl-decaprenyl diphosphate + UDP-alpha-D-galactofuranose => Glycolipid 3. UDP-alpha-D-galactofuranose + Rhamnosyl-N-acetyl-glucosaminyl-decaprenyl diphosphate <=> UDP + Glycolipid 3 (R12078, EC 2.4.1.287). Catalysed by rhamnopyranosyl-N-acetylglucosaminyl-diphospho-decaprenol beta-1,3/1,4-galactofuranosyltransferase: glfT1 (CACC_00630).
4) Glycolipid 3 => Glycolipid 4. UDP-alpha-D-galactofuranose + Glycolipid 3 <=> UDP + Glycolipid 4 (R12079, EC 2.4.1.287). Catalysed by rhamnopyranosyl-N-acetylglucosaminyl-diphospho-decaprenol beta-1,3/1,4-galactofuranosyltransferase: glfT1.
5) Glycolipid 4 => Glycolipid 5. UDP-alpha-D-galactofuranose + Glycolipid 4 <=> UDP + Glycolipid 5 (R12080, EC 2.4.1.288). Catalysed by galactofuranosylgalactofuranosylrhamnosyl-N-acetylglucosaminyl-diphospho-decaprenol beta-1,5/1,6-galactofuranosyltransferase: glfT2 (CACC_11090).

## Further reactions
  AGP + Trehalose monomycolate => mAGP. Trehalose monomycolate + AGP <=> alpha,alpha-Trehalose + mAGP (R13278, EC 2.3.1.-). Catalysed by diacylglycerol O-acyltransferase / trehalose O-mycolyltransferase / mycolyltransferase Ag85: fbpC (CACC_11070).

## Other genes on the map
  aftA (CACC_00595): Arabinofuranosyltransferase AftA [K13686; EC 2.4.2.46]
  CACC_11075: arabinofuranosyltransferase [K13687; EC 2.4.2.-]
  CACC_07145: Alpha-(1->3)-arabinofuranosyltransferase [K16647; EC 2.4.2.47]
  aftD (CACC_10835): arabinofuranan 3-O-arabinosyltransferase [K16648; EC 2.4.2.-]
  msrR1 (CACC_03375): cell wall biosynthesis protein [K27775]

Name of this pathway: Arabinogalactan biosynthesis - Mycobacterium - Corynebacterium accolens
KEGG pathway cacc00572
Class: Metabolism > Glycan biosynthesis and metabolism

Just like lipoarabinomannan (map00571), arabinogalactan (AG) is a major heteropolysaccharide found on the mycobacterium cell wall. AG consists of a linear galactan chain of galactofuranosyl (Galf) residues covalently connected to peptidoglycan (PG), with branches of three similar arabinan chains comprising arabinofuranosyl (Araf) residues. The non-reducing ends of arabinans are often covalently attached to the long fatty acids of mycolic acids. Thus, the covalently linked network of PG and mycolylated AG, termed the mycolyl-arabinogalactan-peptidoglycan (mAGP) complex, forms an exceptionally robust cell wall and provides a permeability barrier to antibiotics.

## Modules complete in this genome
  Galactofuranan biosynthesis, decaprenyl phosphate + UDP-GlcNAc (+ dTDP-Rha/UDP-Galf) => GL-5 (M00888)
